Organism: Oryza longistaminata

Inferred computationally, by protein orthology, from the curated rice pathway; names of forms and residue numbers follow that pathway's proteins.

Steps (the source gives no order; links and order are inferred where one step's product is used by another):

Step 1: Sedoheptulose-bisphosphatase
Reaction: H2O + D-sedoheptulose-1,7-bisphosphate => Pi + D-sedoheptulose-7-phosphate
Takes place in: plastid stroma
Catalysed by: KN539985.1_FG002, sedoheptulose-bisphosphatase activity (EC 3.1.3.37)
Where:
  D-sedoheptulose-1,7-bisphosphate = sedoheptulose 1,7-bisphosphate(4-)
  D-sedoheptulose-7-phosphate = sedoheptulose 7-phosphate(2-)
Next: step 2

Step 2: Transketolase
Reaction: D-glyceraldehyde-3-phosphate + D-sedoheptulose-7-phosphate => D-ribose-5-phosphate + D-xylulose-5-phosphate
Takes place in: plastid stroma
Catalysed by: transketolase, transketolase activity (EC 2.2.1.1)
Where:
  D-glyceraldehyde-3-phosphate = glyceraldehyde 3-phosphate
  D-ribose-5-phosphate = aldehydo-D-ribose 5-phosphate
  transketolase = any of AMDW01040209.1_FG001, KN541048.1_FG002
Next: step 12, step 3

Step 3: Ribose 5-phosphate epimerase
Reaction: D-ribose-5-phosphate => D-ribulose-5-phosphate
Takes place in: plastid stroma
Catalysed by: Ribose-5-phosphate isomerase, ribose-5-phosphate isomerase activity (EC 5.3.1.6)
Where:
  Ribose-5-phosphate isomerase = any of KN538718.1_FG025, Homologues of ribose-5-phosphate isomerase A (LOC_OS07G08030.1)
  Homologues of ribose-5-phosphate isomerase A (LOC_OS07G08030.1) = any of KN538949.1_FG002, KN542297.1_FG001
Next: step 4

Step 4: Phosphoribulokinase
Reaction: D-ribulose-5-phosphate + ATP => D-ribulose-1,5-bisphosphate + ADP
Takes place in: plastid stroma
Catalysed by: KN538950.1_FG001, phosphoribulokinase activity (EC 2.7.1.19)
Where:
  D-ribulose-1,5-bisphosphate = D-ribose 1,5-bisphosphate
Next: step 5

Step 5: Ribulose-bisphosphate carboxylase
Reaction: D-ribulose-1,5-bisphosphate + CO2 + H2O => 3PG + H+
Takes place in: plastid stroma
Catalysed by: ribulose bisphosphate carboxylase, ribulose-bisphosphate carboxylase activity (EC 4.1.1.39)
Where:
  3PG = 3-phosphonato-D-glycerate(3-)
  ribulose bisphosphate carboxylase = any of KN540981.1_FG001, KN538792.1_FG010, KN538792.1_FG006
Next: step 6

Step 6: 1,3-bisphospho-D-glycerate + ADP <=> 3-phosphoglycerate + ATP
Reaction: 3PG + ATP => ADP + 1,3-Bisphospho-D-glycerate
Takes place in: plastid stroma
Catalysed by: phosphoglycerate kinase, phosphoglycerate kinase activity (EC 2.7.2.3)
Where:
  1,3-Bisphospho-D-glycerate = 3-phosphonato-D-glyceroyl phosphate(4-)
  phosphoglycerate kinase = any of KN539119.1_FG016, KN540458.1_FG004
Follows, from another pathway: D-glyceraldehyde 3-phosphate + NAD+ + orthophosphate <=> 1,3-bisphospho-D-glycerate + NADH + H+ [cytosol]
Next: step 7

Step 7: Glyceraldehyde-3-phosphate dehydrogenase (NAD(P)) (phosphorylating)
Reaction: 1,3-Bisphospho-D-glycerate + NAD(P)H => D-glyceraldehyde-3-phosphate + NAD(P)+ + Pi
Takes place in: plastid stroma
Catalysed by: KN539405.1_FG011, glyceraldehyde-3-phosphate dehydrogenase (phosphorylating, [NAD(P)+] ) activity (EC 1.2.1.59)
Where:
  NAD(P)H = any of NADH, NADPH
  NAD(P)+ = any of NAD+, NADP+
Follows, from another pathway: 1,3-bisphospho-D-glycerate + ADP <=> 3-phosphoglycerate + ATP [cytosol]
Next: step 2, step 8, step 9, step 11

Step 8: D-glyceraldehyde 3-phosphate <=> dihydroxyacetone phosphate
Reaction: D-glyceraldehyde-3-phosphate => DHAP
Takes place in: plastid stroma
Catalysed by: Triosephosphate isomerase, triose-phosphate isomerase activity (EC 5.3.1.1)
Where:
  DHAP = glycerone phosphate(2-)
  Triosephosphate isomerase = any of KN539705.1_FG004, KN541294.1_FG004
Follows, from another pathway: Fructose 1,6-bisphosphate <=> dihydroxyacetone phosphate + glyceraldehyde 3-phosphate [cytosol]
Next: step 9

Step 9: Fructose 1,6-bisphosphate <=> dihydroxyacetone phosphate + glyceraldehyde 3-phosphate
Reaction: DHAP + D-glyceraldehyde-3-phosphate => D-Fructose 1,6-bisphosphate
Takes place in: plastid stroma
Catalysed by: fructose-bisphospate aldolase, fructose-bisphosphate aldolase activity (EC 4.1.2.13)
Where:
  D-Fructose 1,6-bisphosphate = beta-D-fructofuranose 1,6-bisphosphate(4-)
  fructose-bisphospate aldolase = any of KN540621.1_FG004, KN539003.1_FG020, KN538753.1_FG007
Follows, from another pathway: D-glyceraldehyde 3-phosphate + NAD+ + orthophosphate <=> 1,3-bisphospho-D-glycerate + NADH + H+ [cytosol]
Next: step 10

Step 10: Fructose-bisphosphatase
Reaction: D-Fructose 1,6-bisphosphate + H2O => Fru(6)P + Pi
Takes place in: plastid stroma
Catalysed by: KN538688.1_FG055, fructose 1,6-bisphosphate 1-phosphatase activity (EC 3.1.3.11)
Where:
  Fru(6)P = D-fructofuranose 6-phosphate(2-)
Follows, from another pathway: Fructose 1,6-bisphosphate <=> dihydroxyacetone phosphate + glyceraldehyde 3-phosphate [cytosol]
Next: step 11

Step 11: Transketolase
Reaction: Fru(6)P + D-glyceraldehyde-3-phosphate => D-xylulose-5-phosphate + D-erythrose-4-phosphate
Takes place in: plastid stroma
Catalysed by: transketolase, transketolase activity (EC 2.2.1.1)
Next: step 12

Step 12: ribulose phosphate 3-epimerase
Reaction: D-xylulose-5-phosphate => D-ribulose-5-phosphate
Takes place in: plastid stroma
Catalysed by: KN538724.1_FG062, D-ribulose-phosphate 3-epimerase activity (EC 5.1.3.1)
Next: step 4

Participating genes (20): AMDW01040209.1_FG001, KN538688.1_FG055, KN538718.1_FG025, KN538724.1_FG062, KN538753.1_FG007, KN538792.1_FG006, KN538792.1_FG010, KN538949.1_FG002, KN538950.1_FG001, KN539003.1_FG020, KN539119.1_FG016, KN539405.1_FG011, KN539705.1_FG004, KN539985.1_FG002, KN540458.1_FG004, KN540621.1_FG004, KN540981.1_FG001, KN541048.1_FG002, KN541294.1_FG004, KN542297.1_FG001

Pathway: Calvin cycle
Plant Reactome R-OLO-1119519; GO: reductive pentose-phosphate cycle (GO:0019253)

Parent pathway: Carbohydrate metabolism